# Biotin metabolism - Sporosarcina sp. P33
KEGG pathway spor00780
Organism: Sporosarcina sp. P33 (Prokaryotes > Bacteria > Bacilli > Sporosarcina)
Genes are placed on KEGG's reference pathway by orthology. The organism may not use every step.
Class: Metabolism > Metabolism of cofactors and vitamins

Pimeloyl-ACP biosynthesis, BioC-BioH pathway, malonyl-ACP => pimeloyl-ACP (module M00572, partly present):
Step 1: Malonyl-[acyl-carrier protein] => Malonyl-[acp] methyl ester. Reaction R09543. No gene is listed for this step.
Step 2: Malonyl-[acp] methyl ester => 3-Ketoglutaryl-[acp] methyl ester. Malonyl-[acp] methyl ester + Malonyl-[acyl-carrier protein] <=> 3-Ketoglutaryl-[acp] methyl ester + CO2 + Acyl-carrier protein (R10115, EC 2.3.1.179). Catalysed by 3-oxoacyl-[acyl-carrier-protein] synthase II: SporoP33_13260.
Step 3: 3-Ketoglutaryl-[acp] methyl ester => 3-Hydroxyglutaryl-[acp] methyl ester. 3-Ketoglutaryl-[acp] methyl ester + NADPH + H+ <=> 3-Hydroxyglutaryl-[acp] methyl ester + NADP+ (R10116, EC 1.1.1.100). Catalysed by 3-oxoacyl-[acyl-carrier protein] reductase: SporoP33_02790, SporoP33_14110, SporoP33_14585.
Step 4: 3-Hydroxyglutaryl-[acp] methyl ester => Enoylglutaryl-[acp] methyl ester. 3-Hydroxyglutaryl-[acp] methyl ester <=> Enoylglutaryl-[acp] methyl ester + H2O (R10117, EC 4.2.1.59). Catalysed by 3-hydroxyacyl-[acyl-carrier-protein] dehydratase: SporoP33_11650.
Step 5: Enoylglutaryl-[acp] methyl ester => Glutaryl-[acp] methyl ester. Enoylglutaryl-[acp] methyl ester + NADPH + H+ <=> Glutaryl-[acp] methyl ester + NADP+ (R10118, EC 1.3.1.10). Catalysed by enoyl-[acyl-carrier protein] reductase I: SporoP33_03250.
Step 6: Glutaryl-[acp] methyl ester => 3-Ketopimeloyl-[acp] methyl ester. Glutaryl-[acp] methyl ester + Malonyl-[acyl-carrier protein] <=> 3-Ketopimeloyl-[acp] methyl ester + CO2 + Acyl-carrier protein (R10119, EC 2.3.1.179). Catalysed by 3-oxoacyl-[acyl-carrier-protein] synthase II: SporoP33_13260.
Step 7: 3-Ketopimeloyl-[acp] methyl ester => 3-Hydroxypimeloyl-[acp] methyl ester. 3-Ketopimeloyl-[acp] methyl ester + NADPH + H+ <=> 3-Hydroxypimeloyl-[acp] methyl ester + NADP+ (R10120, EC 1.1.1.100). Catalysed by 3-oxoacyl-[acyl-carrier protein] reductase: SporoP33_02790, SporoP33_14110, SporoP33_14585.
Step 8: 3-Hydroxypimeloyl-[acp] methyl ester => Enoylpimeloyl-[acp] methyl ester. 3-Hydroxypimeloyl-[acp] methyl ester <=> Enoylpimeloyl-[acp] methyl ester + H2O (R10121, EC 4.2.1.59). Catalysed by 3-hydroxyacyl-[acyl-carrier-protein] dehydratase: SporoP33_11650.
Step 9: Enoylpimeloyl-[acp] methyl ester => Pimeloyl-[acyl-carrier protein] methyl ester. Enoylpimeloyl-[acp] methyl ester + NADPH + H+ <=> Pimeloyl-[acyl-carrier protein] methyl ester + NADP+ (R10122, EC 1.3.1.10). Catalysed by enoyl-[acyl-carrier protein] reductase I: SporoP33_03250.
Step 10: Pimeloyl-[acyl-carrier protein] methyl ester => Pimeloyl-[acyl-carrier protein]. Reaction R09725. No gene is listed for this step.

Further reactions:
- Dethiobiotin => Biotin. Dethiobiotin + Sulfur donor + 2 S-Adenosyl-L-methionine + 2 e- + 2 H+ <=> Biotin + 2 L-Methionine + 2 5'-Deoxyadenosine (R01078, EC 2.8.1.6). Catalysed by biotin synthase: SporoP33_08045.
- Biotin => Biotinyl-5'-AMP. ATP + Biotin <=> Diphosphate + Biotinyl-5'-AMP (R01074, EC 6.3.4.15). Catalysed by BirA family transcriptional regulator, biotin operon repressor / biotin---[acetyl-CoA-carboxylase] ligase: SporoP33_15225.
- Biotinyl-5'-AMP => Holo-[carboxylase]. Biotinyl-5'-AMP + Apo-[carboxylase] <=> AMP + Holo-[carboxylase] (R05145, EC 6.3.4.15). Catalysed by BirA family transcriptional regulator, biotin operon repressor / biotin---[acetyl-CoA-carboxylase] ligase: SporoP33_15225.
